MapMan bin: Protein modification > phosphorylation > CMGC protein kinase superfamily > CK-II protein kinase heterodimer
Species: Populus trichocarpa
Database: MapMan bin assignment (PLAZA 5.0)
Identifier: 18.4.3.9
Parent bin: Protein modification > phosphorylation > CMGC protein kinase superfamily
Child terms with annotated genes: Protein modification > phosphorylation > CMGC protein kinase superfamily > CK-II protein kinase heterodimer > catalytic subunit alpha (4); Protein modification > phosphorylation > CMGC protein kinase superfamily > CK-II protein kinase heterodimer > regulatory subunit beta (4)

Protein modification > phosphorylation > CMGC protein kinase superfamily > CK-II protein kinase heterodimer > catalytic subunit alpha (4):
LOC18101120 LOC18101134 LOC7489763 LOC7489764

Protein modification > phosphorylation > CMGC protein kinase superfamily > CK-II protein kinase heterodimer > regulatory subunit beta (4):
- LOC7483807 (putative casein kinase II subunit beta-4)
- LOC18096905 (casein kinase II subunit beta-2)
- LOC18105101 (putative casein kinase II subunit beta-4)
- LOC18096766 (casein kinase II subunit beta-2)
